Organism: Zootermopsis nevadensis. Proteins placed by automatic annotation (unreviewed entries).

Sub-pathway: N-acetyl-alpha-D-glucosamine 1-phosphate from alpha-D-glucosamine 6-phosphate (route I)
Step 1 of 2: glucosamine-phosphate N-acetyltransferase (EC 2.3.1.4). Genes: L798_15289 (A0A067QZM6)
  D-glucosamine 6-phosphate + acetyl-CoA = N-acetyl-D-glucosamine 6-phosphate + CoA + H(+) [RHEA:10292]
Step 2 of 2: phosphoacetylglucosamine mutase (EC 5.4.2.3). Genes: L798_08199 (A0A067RFT3)
  N-acetyl-alpha-D-glucosamine 1-phosphate = N-acetyl-D-glucosamine 6-phosphate [RHEA:23804]

Sub-pathway: alpha-D-glucosamine 6-phosphate from D-fructose 6-phosphate
Step 1 of 1: glutamine--fructose-6-phosphate transaminase (isomerizing) (EC 2.6.1.16). Genes: L798_09697 (A0A067R0F4)
  D-fructose 6-phosphate + L-glutamine = D-glucosamine 6-phosphate + L-glutamate [RHEA:13237]

Pathway: UDP-N-acetyl-alpha-D-glucosamine biosynthesis (nucleotide-sugar biosynthesis) in Zootermopsis nevadensis.
